KBase model GCF_000011185.1: Pyrimidine metabolism
Organism: Thermoplasma volcanium GSS1
24 reactions and 16 genes.
The model file names no subsystems; reactions are grouped by the subsystem or pathway that their identifiers have in BiGG, VMH, KEGG or MetaCyc, so a group may be only a fragment of its pathway.

1. ATP:CMP phosphotransferase (rxn00364_c0), EC 2.7.4.14, 2.7.4.25
   ATP + CMP + H+ ⇌ ADP + CDP  (cytosol)
   Genes: cmk [TVG_RS01835]

2. ATP:CDP phosphotransferase (rxn00409_c0), EC 2.7.4.6
   ATP + CDP ⇌ ADP + CTP  (cytosol)
   Genes: ndk [TVG_RS02355]

3. UTP:ammonia ligase(ADP-forming) (rxn00410_c0), EC 6.3.4.2
   ATP + NH3 + UTP ⇌ ADP + Phosphate + CTP + 2 H+  (cytosol)
   Genes: pyrG [TVG_RS00165]

4. CTP aminohydrolase (rxn00407_c0), EC 3.5.4.13
   H2O + CTP + H+ → NH3 + UTP  (cytosol)
   Genes: dcd [TVG_RS03340]

5. UTP:L-glutamine amido-ligase (ADP-forming) (rxn00412_c0), EC 6.3.4.2
   H2O + ATP + L-Glutamine + UTP → ADP + Phosphate + L-Glutamate + CTP + 2 H+  (cytosol)
   Genes: pyrG [TVG_RS00165]

6. 2'-Deoxyuridine 5'-triphosphate:oxydized-thioredoxin 2'-oxidoreductase (rxn05235_c0), EC 1.17.4.2
   CTP + trdrd → H2O + dCTP + trdox  (cytosol)

7. ATP:dCDP phosphotransferase (rxn01673_c0), EC 2.7.4.6
   ATP + dCDP ⇌ ADP + dCTP  (cytosol)
   Genes: ndk [TVG_RS02355]

8. dCTP aminohydrolase (rxn01672_c0), EC 3.5.4.13
   H2O + H+ + dCTP → NH3 + dUTP  (cytosol)
   Genes: dcd [TVG_RS03340]

9. ATP:dUDP phosphotransferase (rxn01678_c0), EC 2.7.4.6
   ATP + dUDP ⇌ ADP + dUTP  (cytosol)
   Genes: ndk [TVG_RS02355]

10. NADPH:oxidized-thioredoxin oxidoreductase (rxn05289_c0), EC 1.6.4.5, 1.8.1.9
   NADPH + H+ + trdox ⇌ NADP + trdrd  (cytosol)
   Genes: TVG_RS06040 and TVG_RS02450

11. ATP:UDP phosphotransferase (rxn00117_c0), EC 2.7.4.6
   ATP + UDP ⇌ ADP + UTP  (cytosol)
   Genes: ndk [TVG_RS02355]

12. ATP:dCMP phosphotransferase (rxn01219_c0), EC 2.7.4.14, 2.7.4.25
   ATP + H+ + dCMP ⇌ ADP + dCDP  (cytosol)
   Genes: cmk [TVG_RS01835]

13. dCMP aminohydrolase (rxn01217_c0), EC 3.5.4.12
   H2O + H+ + dCMP → NH3 + dUMP  (cytosol)
   Genes: TVG_RS06890

14. 5,10-methylenetetrahydrofolate,NADPH:dUMP C-methyltransferase (rxn04464_c0), EC 2.1.1.148
   5-10-Methylenetetrahydrofolate + dUMP + FADH2 → FAD + H+ + Tetrahydrofolate + dTMP  (cytosol)

15. ATP:dTMP phosphotransferase (rxn01513_c0), EC 2.7.4.12, 2.7.4.13, 2.7.4.9
   ATP + H+ + dTMP ⇌ ADP + dTDP  (cytosol)
   Genes: tmk [TVG_RS00915]

16. ATP:dTDP phosphotransferase (rxn01512_c0), EC 2.7.4.6
   ATP + dTDP ⇌ ADP + TTP  (cytosol)
   Genes: ndk [TVG_RS02355]

17. Orotidine-5'-phosphate:diphosphate phospho-alpha-D-ribosyl-transferase (rxn01362_c0), EC 2.4.2.10
   PRPP + Orotate → PPi + H+ + Orotidylic acid  (cytosol)
   Genes: pyrE [TVG_RS00060]

18. orotidine-5'-phosphate carboxy-lyase (UMP-forming) (rxn00710_c0), EC 4.1.1.23
   H+ + Orotidylic acid → CO2 + UMP  (cytosol)
   Genes: pyrF [TVG_RS00140]

19. ATP:UMP phosphotransferase (rxn00119_c0), EC 2.7.4.14, 2.7.4.22, 2.7.4.4
   ATP + H+ + UMP → ADP + UDP  (cytosol)

20. (S)-Dihydroorotate amidohydrolase (rxn01465_c0), EC 3.5.2.3
   H2O + S-Dihydroorotate ⇌ H+ + N-Carbamoyl-L-aspartate  (cytosol)
   Genes: TVG_RS01400

21. ITP:cytidine 5'-phosphotransferase (rxn00707_c0), EC 2.7.1.48
   ITP + Cytidine ⇌ CMP + H+ + IDP  (cytosol)
   Genes: cmk [TVG_RS01835]

22. uracil hydro-lyase (adding D-ribose 5-phosphate;pseudouridine-5'-phosphate-forming) (rxn00776_c0), EC 3.2.-.-, 4.2.1.70
   Uracil + ribose-5-phosphate → H2O + Pseudouridine 5'-phosphate  (cytosol)
   Genes: TVG_RS05745

23. hydrogen-carbonate:L-glutamine amido-ligase (ADP-forming, carbamate-phosphorylating) (rxn00414_c0), EC 6.3.5.5
   H2O + 2 ATP + L-Glutamine + H2CO3 → 2 ADP + Phosphate + L-Glutamate + 2 H+ + Carbamoylphosphate  (cytosol)
   Genes: carA [TVG_RS04315] and carB [TVG_RS04320]

24. Carbamoyl-phosphate:L-aspartate carbamoyltransferase (rxn01018_c0), EC 2.1.3.2
   L-Aspartate + Carbamoylphosphate → Phosphate + H+ + N-Carbamoyl-L-aspartate  (cytosol)
   Genes: pyrB [TVG_RS03315] or pyrI [TVG_RS03320]